Path2Models BMID000000141431: Citrate cycle (TCA cycle)
Organism: Selaginella moellendorffii
25 reactions and 70 genes.
The model assigns no subsystems; reactions are grouped by the KEGG pathway of their KEGG reaction, so a group may be only a fragment of its pathway. Arrows are two-way because the pipeline did not curate directions.

1. oxalosuccinate carboxy-lyase (2-oxoglutarate-forming), EC 1.1.1.41, 1.1.1.42, 4.1.1.-
   H(+) + oxalatosuccinate(3-) <=> CO(2) + 2-oxoglutarate  (intracellular)
   Genes: LOC9630328 or LOC9645366 or LOC9647431 or LOC9634928 or LOC9650470 or LOC9646308 or LOC9657351 or LOC9649700
   KEGG R00268

2. R00621, EC 1.2.4.2
   2 H(+) + 2-oxoglutarate + Thiamine diphosphate <=> CO(2) + 3-Carboxy-1-hydroxypropyl-ThPP  (intracellular)
   Genes: LOC9653666 or LOC9642996
   KEGG R00621

3. R03316, EC 1.2.4.2
   [Dihydrolipoyllysine-residue succinyltransferase] S-succinyldihydrolipoyllysine + Thiamine diphosphate <=> 3-Carboxy-1-hydroxypropyl-ThPP + Enzyme N6-(lipoyl)lysine  (intracellular)
   Genes: LOC9653666 or LOC9642996
   KEGG R03316

4. R03270, EC 1.2.4.1
   H(+) + [Dihydrolipoyllysine-residue acetyltransferase] S-acetyldihydrolipoyllysine + Thiamine diphosphate <=> 2-Hydroxyethyl-ThPP + Enzyme N6-(lipoyl)lysine  (intracellular)
   Genes: LOC9635170 or LOC9655950 or LOC9635864 or LOC9651451 or LOC9647137 or LOC9635190 or LOC9649725 or LOC9653010 or LOC9650142 or LOC9651018 or LOC9649169 or LOC9635243 or LOC9648948 or LOC9651393 or LOC9639774 or LOC9633559 or LOC9640994 or LOC9635940 or LOC9643505 or LOC9641347 or LOC9641401
   KEGG R03270

5. pyruvate:thiamin diphosphate acetaldehydetransferase (decarboxylating), EC 1.2.4.1, 2.2.1.6, 4.1.1.1
   H(+) + H(+) + pyruvate + Thiamine diphosphate <=> CO(2) + 2-Hydroxyethyl-ThPP  (intracellular)
   Genes: LOC9639774 or LOC9643505 or LOC9635170 or LOC9655950 or LOC9635864 or LOC9651451 or LOC9647137 or LOC9635190 or LOC9649725 or LOC9653010 or LOC9650142 or LOC9651018 or LOC9634142 or LOC9643160 or LOC9649169 or LOC9635243 or LOC9648948 or LOC9651393 or LOC9633559 or LOC9640994 or LOC9635940 or LOC9641347 or LOC9641401
   KEGG R00014

6. ATP:oxaloacetate carboxy-lyase (transphosphorylating;phosphoenolpyruvate-forming), EC 4.1.1.49
   CO(2) + ADP + phosphoenolpyruvate <=> ATP + oxaloacetate  (intracellular)
   Genes: LOC9654112 or LOC9636373 or LOC9641675 or LOC9629223 or LOC9649384 or LOC9647668
   KEGG R00341

7. acetyl-CoA:oxaloacetate C-acetyltransferase [(pro-S)-carboxymethyl-forming, ADP-phosphorylating], EC 2.3.3.8, 4.1.3.6
   CoA + citrate + ATP <=> acetyl-CoA(4-) + oxaloacetate + ADP + phosphate  (intracellular)
   Genes: LOC9641835 or LOC9630145 or LOC9633346 or LOC9634317 or LOC9654057 or LOC9657048 or LOC9655821
   KEGG R00352

8. acetyl-CoA:enzyme N6-(dihydrolipoyl)lysine S-acetyltransferase, EC 2.3.1.12
   dihydrolipoylprotein + acetyl-CoA(4-) <=> CoA + [Dihydrolipoyllysine-residue acetyltransferase] S-acetyldihydrolipoyllysine  (intracellular)
   Genes: LOC9649169 or LOC9648948 or LOC9633559 or LOC9641347 or LOC9641401 or LOC9635170 or LOC9635243 or LOC9651393 or LOC9655950 or LOC9635864 or LOC9639774 or LOC9651451 or LOC9640994 or LOC9647137 or LOC9635190 or LOC9649725 or LOC9635940 or LOC9653010 or LOC9643505 or LOC9650142 or LOC9651018
   KEGG R02569

9. acetyl-CoA:oxaloacetate C-acetyltransferase (thioester-hydrolysing), EC 2.3.3.1, 2.3.3.3, 4.1.3.7
   H2O + acetyl-CoA(4-) + oxaloacetate <=> H(+) + CoA + citrate  (intracellular)
   Genes: LOC9657048 or LOC9655821 or LOC9641835 or LOC9630145 or LOC9633346 or LOC9634317 or LOC9654057
   KEGG R00351

10. citrate hydro-lyase (cis-aconitate-forming), EC 4.2.1.3, 4.2.1.4
   H2O + cis-aconitate(3-) <=> citrate  (intracellular)
   Genes: LOC9633757 or LOC9632932
   KEGG R01325

11. pyruvate:ferredoxin 2-oxidoreductase (CoA-acetylating), EC 1.2.7.-, 1.2.7.1
   H(+) + CO(2) + reduced ferredoxin + acetyl-CoA(4-) <=> CoA + oxidized ferredoxin + pyruvate  (intracellular)
   Genes: LOC9649169 or LOC9635170 or LOC9635243 or LOC9648948 or LOC9651393 or LOC9655950 or LOC9635864 or LOC9633559 or LOC9651451 or LOC9640994 or LOC9647137 or LOC9635190 or LOC9649725 or LOC9635940 or LOC9653010 or LOC9641347 or LOC9650142 or LOC9651018 or LOC9641401
   KEGG R01196

12. 2-oxoglutarate:ferredoxin oxidoreductase (decarboxylating), EC 1.2.7.3
   2 H(+) + CO(2) + 2 reduced ferredoxin + succinyl-CoA(5-) <=> CoA + 2 oxidized ferredoxin + 2-oxoglutarate  (intracellular)
   Genes: LOC9635243 or LOC9651393 or LOC9653666 or LOC9641470 or LOC9632097 or LOC9640994 or LOC9635940 or LOC9642996
   KEGG R01197

13. Isocitrate:NAD+ oxidoreductase (decarboxylating), EC 1.1.1.286, 1.1.1.41
   NAD(+) + isocitrate(3-) <=> NADH(2-) + CO(2) + 2-oxoglutarate  (intracellular)
   Genes: LOC9650470 or LOC9646308 or LOC9657351 or LOC9649700 or LOC9630328 or LOC9645366 or LOC9647431 or LOC9634928
   KEGG R00709

14. GTP:oxaloacetate carboxy-lyase (adding GTP;phosphoenolpyruvate-forming), EC 4.1.1.32
   H(+) + oxaloacetate + GTP <=> CO(2) + GDP(2-) + phosphoenolpyruvate  (intracellular)
   Genes: LOC9654112 or LOC9641675 or LOC9629223 or LOC9636373 or LOC9649384 or LOC9647668
   KEGG R00431

15. ITP:oxaloacetate carboxy-lyase (adding ITP; phosphoenolpyruvate-forming), EC 4.1.1.32, 4.1.1.49
   H(+) + CO(2) + phosphoenolpyruvate + IDP <=> ITP(3-) + oxaloacetate  (intracellular)
   Genes: LOC9654112 or LOC9641675 or LOC9629223 or LOC9636373 or LOC9649384 or LOC9647668
   KEGG R00726

16. Succinate:CoA ligase (IDP-forming), EC 6.2.1.4
   H(+) + phosphate + IDP + succinyl-CoA(5-) <=> CoA + succinate(2-) + ITP(3-)  (intracellular)
   Genes: LOC9652999 or LOC9655601 or LOC9633084 or LOC9635851
   KEGG R00727

17. Succinate:CoA ligase (ADP-forming), EC 6.2.1.4, 6.2.1.5
   ADP + phosphate + succinyl-CoA(5-) <=> CoA + succinate(2-) + ATP  (intracellular)
   Genes: LOC9652999 or LOC9655601 or LOC9633084 or LOC9635851
   KEGG R00405

18. Succinate:CoA ligase (GDP-forming), EC 6.2.1.4
   H(+) + CoA + succinate(2-) + GTP <=> GDP(2-) + phosphate + succinyl-CoA(5-)  (intracellular)
   Genes: LOC9652999 or LOC9655601 or LOC9633084 or LOC9635851
   KEGG R00432

19. succinyl-CoA:enzyme N6-(dihydrolipoyl)lysine S-succinyltransferase, EC 2.3.1.61
   dihydrolipoylprotein + succinyl-CoA(5-) <=> CoA + [Dihydrolipoyllysine-residue succinyltransferase] S-succinyldihydrolipoyllysine  (intracellular)
   Genes: LOC9641470 or LOC9632097 or LOC9635243 or LOC9651393 or LOC9653666 or LOC9640994 or LOC9635940 or LOC9642996
   KEGG R02570

20. Succinate:ubiquinone oxidoreductase, EC 1.3.5.1
   succinate(2-) + Ubiquinone <=> Ubiquinol + fumarate(2-)  (intracellular)
   Genes: LOC9646079 or LOC9649457 or LOC9636198 or SELMODRAFT_82638
   KEGG R02164

21. (S)-malate hydro-lyase (fumarate-forming), EC 4.2.1.2
   H2O + fumarate(2-) <=> (S)-malate  (intracellular)
   Genes: LOC9650712
   KEGG R01082

22. (S)-malate:NAD+ oxidoreductase, EC 1.1.1.299, 1.1.1.37, 1.1.1.38
   H(+) + NADH(2-) + oxaloacetate <=> NAD(+) + (S)-malate  (intracellular)
   Genes: LOC9662757 or LOC9635449 or LOC9639544 or LOC9636634 or LOC9632935 or LOC9650965
   KEGG R00342

23. enzyme N6-(dihydrolipoyl)lysine:NAD+ oxidoreductase, EC 1.8.1.4
   H(+) + NADH(2-) + Enzyme N6-(lipoyl)lysine <=> dihydrolipoylprotein + NAD(+)  (intracellular)
   Genes: LOC9635243 or LOC9651393 or LOC9640994 or LOC9635940 or LOC9653666 or LOC9641470 or LOC9632097 or LOC9642996 or LOC9656352 or LOC9651182 or LOC9650500 or LOC9654999 or LOC9652642 or LOC9649169 or LOC9635170 or LOC9648948 or LOC9655950 or LOC9635864 or LOC9639774 or LOC9633559 or LOC9651451 or LOC9647137 or LOC9635190 or LOC9649725 or LOC9653010 or LOC9643505 or LOC9641347 or LOC9650142 or LOC9651018 or LOC9641401
   KEGG R07618

24. Isocitrate:NADP+ oxidoreductase, EC 1.1.1.42
   H(+) + oxalatosuccinate(3-) + NADPH <=> NADP(+) + isocitrate(3-)  (intracellular)
   Genes: LOC9630328 or LOC9645366 or LOC9647431 or LOC9634928 or LOC9650470 or LOC9646308 or LOC9657351 or LOC9649700
   KEGG R01899

25. isocitrate hydro-lyase (cis-aconitate-forming), EC 4.2.1.3
   H2O + cis-aconitate(3-) <=> isocitrate(3-)  (intracellular)
   Genes: LOC9633757 or LOC9632932
   KEGG R01900